Lipid metabolism > sphingolipid biosynthesis > glycosylinositol phosphorylceramide (GIPC) biosynthesis > GIPC N-acetylglucosamine transferase (GINT1)
Marchantia polymorpha, MapMan bin assignment (PLAZA 5.0)

Identifier: 5.4.14.4
Parent bin: Lipid metabolism > sphingolipid biosynthesis > glycosylinositol phosphorylceramide (GIPC) biosynthesis

Genes assigned to this bin (1):
- Mapoly0001s0350
